Organism: Fluviicola taffensis DSM 16823. Proteins placed by automatic annotation (unreviewed entries).

Sub-pathway: L-lysine from L-alpha-aminoadipate (fungal route)
Step 3 of 3: saccharopine dehydrogenase (NAD(+), L-lysine-forming) (EC 1.5.1.7). Genes: Fluta_3616 (F2IE21)
  L-saccharopine + NAD(+) + H2O = L-lysine + 2-oxoglutarate + NADH + H(+) [RHEA:12440]

Pathway: L-lysine biosynthesis via AAA pathway (amino-acid biosynthesis) in Fluviicola taffensis DSM 16823.
